# Itraconazole Metabolism (SMP0125100, PW126637)

Organism: Homo sapiens
Category: Metabolite Pathway / Metabolic

## Summary
Itraconazole is an antifungal drug used primarily in the treatment of immunocompromised patients or fungal infection that Fluconazole cannot deal with, such as the fungus Candida galbrata, which has a resistance to Fluconazole. Itraconazole is taken mainly in a pill form. The oral bioavailability of itraconazole is only 55% and is best when taken with food. Itraconazole is transported from the intestine into the intestinal epithelial cell possibly via solute carrier family 15 member 1, one of 3 drug transporters into epithelial cells. It is then transported into blood vessels via ATP-binding cassette sub-family C member 3. Once there, it travels to the liver and is transported in via P-glycoprotein. On the membrane of the endoplasmic reticulum Itraconazole will slightly inhibit Lanosterol 14-alpha demethylase, the first step in steroid biosynthesis and a very similar enzyme to what it inhibits in fungal yeast cells.It is highly selective for fungal Lanosterol 14-alpha demethylase, but will still inhibit it in humans to a degree. It also inhibits Cytochrome P450 3A5, Cytochrome P450 3A7, Cytochrome P450 3A4, Cytochrome P450 2B6, and Cytochrome P450 2E1, which are similar to Lanosterol 14-alpha demethylase. This all produces adverse but not lethal effects. Itraconazole is then metabolized in the endoplasmic reticulum of the liver into many unknown metabolites, but mainly into hydroxyitraconazole. This metabolite along with the remaining Itraconazole that was not metabolized are transported back into the blood where they travel to the kidney to be excreted renally. 3%-18% is transported into the bile ducts where it goes to the intestines to be excreted through the feces. Only about 0.03% of the dose is excreted as Itraconazole. 40% is excreted as metabolites.

## Reactions among these elements
1. Lanosterol + 3 Oxygen + 3 NADPH => 4,4-Dimethylcholesta-8,14,24-trienol + Formic acid + 3 NADP + 4 Water; enzyme: Lanosterol 14-alpha demethylase (CYP51A1)

## Proteins
Lanosterol 14-alpha demethylase (CYP51A1, Q16850); Cytochrome P450 3A5 (CYP3A5, P20815); Cytochrome P450 3A4 (CYP3A4, P08684); Cytochrome P450 2B6 (CYP2B6, P20813); Cytochrome P450 2E1 (CYP2E1, P05181); Solute carrier family 15 member 1 (SLC15A1, P46059); Canalicular multispecific organic anion transporter 2 (ABCC3, O15438); Cytochrome P450 3A7 (CYP3A7, P24462); Inactive

## Genes in the diagram
ABCB1

## Compounds and other labels in the diagram
4,4-Dimethylcholesta-8,14,24-trienol; Formic acid; Hydrogen Ion; Itraconazole; Lanosterol; Liver; NADP; NADPH; Oxygen; Water

## References
PMID 8619637, PMID 8797093, PMID 8809088, PMID 8569713, PMID 7811260, PMID 2732228, PMID 2722762, PMID 11137287, PMID 11266076, PMID 11181494, PMID 3460094, PMID 3267210, PMID 11470993